CDP-diacylglycerol degradation in Cedecea neteri

Class: Phospholipid metabolism. Proteins placed by automatic annotation (unreviewed entries).

Sub-pathway: phosphatidate from CDP-diacylglycerol
Step 1 of 1: CDP-diacylglycerol diphosphatase (EC 3.6.1.26). Genes: JT31_01200 (A0A089PSH1), JT31_09395 (A0A089RE58)
  a CDP-1,2-diacyl-sn-glycerol + H2O = a 1,2-diacyl-sn-glycero-3-phosphate + CMP + 2 H(+) [RHEA:15221]
